Organism: Quercus lobata
Source: MapMan bin assignment (PLAZA 5.0)

Component EPL1 (1):
LOC115991734

Component EAF6 (2):
- LOC115959246 (chromatin modification-related protein MEAF6-like)
- LOC115993701 (chromatin modification-related protein eaf6-like)

Component HAM (1):
LOC115991858

Methylation reader component ING1 (2):
QL06p022695 QL07p020095

MapMan bin: Chromatin organisation > post-translational histone modification > histone acetylation > NuA4 histone acetyltransferase complex > Piccolo module
Identifier: 12.3.1.1.1
Parent bin: Chromatin organisation > post-translational histone modification > histone acetylation > NuA4 histone acetyltransferase complex
Child terms with annotated genes: Chromatin organisation > post-translational histone modification > histone acetylation > NuA4 histone acetyltransferase complex > Piccolo module > component EPL1 (1); Chromatin organisation > post-translational histone modification > histone acetylation > NuA4 histone acetyltransferase complex > Piccolo module > component EAF6 (2); Chromatin organisation > post-translational histone modification > histone acetylation > NuA4 histone acetyltransferase complex > Piccolo module > acetyltransferase component HAM (1); Chromatin organisation > post-translational histone modification > histone acetylation > NuA4 histone acetyltransferase complex > Piccolo module > methylation reader component ING1 (2)
